# Multi-process regulation > circadian clock system > evening element regulation > Evening Complex (EC) > component ELF3

Organism: Sequoiadendron giganteum
Source: MapMan bin assignment (PLAZA 5.0)

Genes assigned to this bin (3):
- SEGI_02074
- SEGI_21968
- SEGI_29795

Identifier: 27.1.6.3.2
Parent bin: Multi-process regulation > circadian clock system > evening element regulation > Evening Complex (EC)
